Oxidoreductases: acting on a heme group of donors (EC 1.9) in the metabolic network rhea_VIBCH of Vibrio cholerae serotype O1 (strain ATCC 39315 / El Tor Inaba N16961)

- nitrate reductase (cytochrome): nitrite + 2 Fe(III)-[cytochrome] + H2O <=> 2 Fe(II)-[cytochrome] + nitrate [generic compartment 1]. Genes: VC_A0678. EC 1.9.6.1
